# Photosynthesis

Organism: Carica papaya
Source: MapMan bin assignment (PLAZA 5.0)

Photosynthesis > photophosphorylation (168):
Cpa.g.sc107.8, Cpa.g.sc119.36, Cpa.g.sc217.8, Cpa.g.sc264.18, Cpa.g.sc55.37, Cpa.g.sc3.345, Cpa.g.sc84.45, Cpa.g.sc66.55, Cpa.g.sc51.108, Cpa.g.sc91.69, Cpa.g.sc187.7, Cpa.g.sc130.59, Cpa.g.sc67.74, Cpa.g.sc39.92, Cpa.g.sc49.14, Cpa.g.sc114.35, Cpa.g.sc8.8, Cpa.g.sc62.103, Cpa.g.sc30.79, Cpa.g.sc231.3, Cpa.g.sc52.136, Cpa.g.sc48.186, Cpa.g.sc179.22, Cpa.g.sc26.216, Cpa.g.sc9.206,
Cpa.g.sc44.124, Cpa.g.sc52.174, Cpa.g.c30628.2, Cpa.g.sc152.62, Cpa.g.sc21.64, Cpa.g.sc3.381, Cpa.g.sc55.146, Cpa.g.sc48.172, Cpa.g.sc97.80, Cpa.g.sc118.34, Cpa.g.sc32.13, Cpa.g.sc2.262, Cpa.g.sc58.103, Cpa.g.sc34.64, Cpa.g.sc107.120, Cpa.g.sc62.1, Cpa.g.sc57.84, Cpa.g.sc26.256, Cpa.g.c34217, Cpa.g.sc107.83, Cpa.g.sc114.34, Cpa.g.sc51.109, Cpa.g.sc1.304, Cpa.g.sc80.114, Cpa.g.sc21.239,
Cpa.g.c38697, Cpa.g.sc24.23, Cpa.g.sc186.15, Cpa.g.sc97.69, Cpa.g.sc103.55, Cpa.g.sc3.292, Cpa.g.sc64.88, Cpa.g.sc4293.2, Cpa.g.c37194, Cpa.g.sc34.79, Cpa.g.sc1.346, Cpa.g.sc116.56, Cpa.g.sc63.22, Cpa.g.sc14.177, Cpa.g.sc195.32, Cpa.g.sc264.12, Cpa.g.sc1059.4, Cpa.g.sc53.5, Cpa.g.sc43.56, Cpa.g.sc123.34, Cpa.g.sc80.117, Cpa.g.sc119.91, Cpa.g.sc107.9, Cpa.g.c44335, Cpa.g.sc26.89,
Cpa.g.sc8.42, Cpa.g.sc67.73, Cpa.g.sc53.66, Cpa.g.sc20.183, Cpa.g.sc197.17, Cpa.g.sc79.32, Cpa.g.sc1250.2, Cpa.g.sc3458.2, Cpa.g.sc51.44, Cpa.g.sc6.326, Cpa.g.sc163.22, Cpa.g.sc2.238, Cpa.g.sc6.260, Cpa.g.sc13.220, Cpa.g.sc139.72, Cpa.g.sc30.160, Cpa.g.sc179.23, Cpa.g.sc107.7, Cpa.g.sc12.299, Cpa.g.sc46.76, Cpa.g.sc19.185, Cpa.g.sc15.103, Cpa.g.sc10.246, Cpa.g.sc49.79, Cpa.g.sc1.223,
Cpa.g.sc1.348, Cpa.g.sc135.7, Cpa.g.sc8.5, Cpa.g.sc101.26, Cpa.g.sc17.68, Cpa.g.sc8.213, Cpa.g.c40297, Cpa.g.sc86.72, Cpa.g.sc3.103, Cpa.g.sc15.62, Cpa.g.sc97.37, Cpa.g.sc12.69, Cpa.g.sc14.221, Cpa.g.sc48.142, Cpa.g.sc1182.1, Cpa.g.sc66.121, Cpa.g.sc65.23, Cpa.g.sc188.4, Cpa.g.sc80.12, Cpa.g.sc34.153, Cpa.g.sc39.24, Cpa.g.sc490.2, Cpa.g.sc28.10, Cpa.g.sc48.9, Cpa.g.sc2.366,
Cpa.g.sc161.12, Cpa.g.sc111.16, Cpa.g.sc150.43, Cpa.g.sc87.33, Cpa.g.sc42.88, Cpa.g.sc350.6, Cpa.g.sc882.3, Cpa.g.sc122.10, Cpa.g.sc211.8, Cpa.g.sc10.77, Cpa.g.sc1084.2, Cpa.g.c29666.1, Cpa.g.sc184.3, Cpa.g.sc62.15, Cpa.g.sc70.60, Cpa.g.sc72.27, Cpa.g.sc51.78, Cpa.g.sc84.14, Cpa.g.sc50.106, Cpa.g.sc17.99, Cpa.g.sc64.17, Cpa.g.sc29.40, Cpa.g.sc44.12, Cpa.g.sc62.105, Cpa.g.sc135.15,
Cpa.g.sc196.10, Cpa.g.sc17.203, Cpa.g.sc30.78, Cpa.g.sc58.20, Cpa.g.sc98.27, Cpa.g.sc111.20, Cpa.g.sc28.79, Cpa.g.sc23.132, Cpa.g.sc152.16, Cpa.g.sc34.80, Cpa.g.sc70.74, Cpa.g.sc106.84, Cpa.g.sc46.16, Cpa.g.sc44.38, Cpa.g.sc42.157, Cpa.g.sc5.315, Cpa.g.sc125.13, Cpa.g.sc9.339

Photosynthesis > calvin cycle (32):
Cpa.g.sc1.37, Cpa.g.sc1.38, Cpa.g.sc1.437, Cpa.g.sc1021.2, Cpa.g.sc111.26, Cpa.g.sc117.78, Cpa.g.sc13.211, Cpa.g.sc147.1, Cpa.g.sc161.12, Cpa.g.sc162.24, Cpa.g.sc18.104, Cpa.g.sc19.221, Cpa.g.sc2044.1, Cpa.g.sc228.3, Cpa.g.sc259.5, Cpa.g.sc26.159, Cpa.g.sc282.14, Cpa.g.sc3.290, Cpa.g.sc30.160, Cpa.g.sc37.207, Cpa.g.sc47.68, Cpa.g.sc52.71, Cpa.g.sc53.5, Cpa.g.sc56.86, Cpa.g.sc6.217,
Cpa.g.sc65.23, Cpa.g.sc65.85, Cpa.g.sc70.33, Cpa.g.sc75.27, Cpa.g.sc81.100, Cpa.g.sc84.53, Cpa.g.sc991.1

Photosynthesis > photorespiration (20):
- Cpa.g.sc10.174
- Cpa.g.sc129.14
- Cpa.g.sc135.6
- Cpa.g.sc146.65
- Cpa.g.sc152.29
- Cpa.g.sc157.47
- Cpa.g.sc17.9
- Cpa.g.sc20.87
- Cpa.g.sc27.211
- Cpa.g.sc30.43
- Cpa.g.sc33.7
- Cpa.g.sc46.191
- Cpa.g.sc49.118
- Cpa.g.sc586.1
- Cpa.g.sc586.2
- Cpa.g.sc7.178
- Cpa.g.sc757.1
- Cpa.g.sc88.41
- Cpa.g.sc892.2
- Cpa.g.sc90.60

Photosynthesis > CAM/C4 photosynthesis (6):
Cpa.g.sc52.175, Cpa.g.sc1.237, Cpa.g.sc44.66, Cpa.g.sc97.104, Cpa.g.sc162.35, Cpa.g.sc44.59

Photosynthesis > carbon dioxide-bicarbonate interconversion (13):
- Cpa.g.sc182.21
- Cpa.g.sc182.22
- Cpa.g.sc182.23
- Cpa.g.sc21.6
- Cpa.g.sc215.11
- Cpa.g.sc311.11
- Cpa.g.sc311.9
- Cpa.g.sc42.13
- Cpa.g.sc5.13
- Cpa.g.sc69.45
- Cpa.g.sc770.2
- Cpa.g.sc770.3
- Cpa.g.sc92.97

Identifier: 1
Child terms with annotated genes: Photosynthesis > photophosphorylation (168); Photosynthesis > calvin cycle (32); Photosynthesis > photorespiration (20); Photosynthesis > CAM/C4 photosynthesis (6); Photosynthesis > carbon dioxide-bicarbonate interconversion (13)
